Pathway: Folate biosynthesis - Streptomyces violaceusniger
KEGG pathway svl00790
Organism: Streptomyces violaceusniger (Prokaryotes > Bacteria > Actinomycetota > Streptomyces)
Genes are placed on KEGG's reference pathway by orthology. The organism may not use every step.
Class: Metabolism > Metabolism of cofactors and vitamins

[Tetrahydrofolate biosynthesis, GTP => THF (module M00126, partly present)]
1. GTP => Formamidopyrimidine nucleoside triphosphate. GTP + H2O <=> Formamidopyrimidine nucleoside triphosphate (R00428, EC 3.5.4.16). Catalysed by GTP cyclohydrolase IA: Strvi_8901.
2. Formamidopyrimidine nucleoside triphosphate => 2,5-Diaminopyrimidine nucleoside triphosphate. Formamidopyrimidine nucleoside triphosphate + H2O <=> 2,5-Diaminopyrimidine nucleoside triphosphate + Formate (R05046, EC 3.5.4.16). Catalysed by GTP cyclohydrolase IA: Strvi_8901.
3. 2,5-Diaminopyrimidine nucleoside triphosphate <=> 2,5-Diamino-6-(5'-triphosphoryl-3',4'-trihydroxy-2'-oxopentyl)-amino-4-oxopyrimidine (R05048, EC 3.5.4.16). Catalysed by GTP cyclohydrolase IA: Strvi_8901.
4. 2,5-Diamino-6-(5'-triphosphoryl-3',4'-trihydroxy-2'-oxopentyl)-amino-4-oxopyrimidine => 7,8-Dihydroneopterin 3'-triphosphate. 7,8-Dihydroneopterin 3'-triphosphate + H2O <=> 2,5-Diamino-6-(5'-triphosphoryl-3',4'-trihydroxy-2'-oxopentyl)-amino-4-oxopyrimidine (R04639, EC 3.5.4.16). Catalysed by GTP cyclohydrolase IA: Strvi_8901.
5. 7,8-Dihydroneopterin 3'-triphosphate => Dihydroneopterin phosphate. Reaction R04638. No gene is listed for this step.
6. Dihydroneopterin phosphate => 7,8-Dihydroneopterin. Reaction R04621. No gene is listed for this step.
* Alternative to steps 5-6: 7,8-Dihydroneopterin 3'-triphosphate => 7,8-Dihydroneopterin. 7,8-Dihydroneopterin 3'-triphosphate + 3 H2O <=> 7,8-Dihydroneopterin + 3 Orthophosphate (R04620, EC 3.1.3.1). Catalysed by alkaline phosphatase D: Strvi_3512, Strvi_7359, Strvi_7150.
7. 7,8-Dihydroneopterin => 6-(Hydroxymethyl)-7,8-dihydropterin. 7,8-Dihydroneopterin <=> Glycolaldehyde + 6-(Hydroxymethyl)-7,8-dihydropterin (R03504, EC 4.1.2.25). Catalysed by 7,8-dihydroneopterin aldolase/epimerase/oxygenase: Strvi_8898.
8. 6-(Hydroxymethyl)-7,8-dihydropterin => 6-Hydroxymethyl-7,8-dihydropterin diphosphate. ATP + 6-(Hydroxymethyl)-7,8-dihydropterin <=> AMP + 6-Hydroxymethyl-7,8-dihydropterin diphosphate (R03503, EC 2.7.6.3). Catalysed by 2-amino-4-hydroxy-6-hydroxymethyldihydropteridine diphosphokinase: Strvi_8899.
9. From the product of step 7: 6-(Hydroxymethyl)-7,8-dihydropterin => Dihydropteroate. 6-(Hydroxymethyl)-7,8-dihydropterin + 4-Aminobenzoate <=> Dihydropteroate + H2O (R03066, EC 2.5.1.15). Catalysed by dihydropteroate synthase: Strvi_1459, Strvi_8896.
10. From the product of step 8: 6-Hydroxymethyl-7,8-dihydropterin diphosphate => Dihydropteroate. 6-Hydroxymethyl-7,8-dihydropterin diphosphate + 4-Aminobenzoate <=> Diphosphate + Dihydropteroate (R03067, EC 2.5.1.15). Catalysed by dihydropteroate synthase: Strvi_1459, Strvi_8896.
11. Dihydropteroate => Dihydrofolate. ATP + Dihydropteroate + L-Glutamate <=> ADP + Orthophosphate + Dihydrofolate (R02237, EC 6.3.2.12, 6.3.2.17). Catalysed by dihydrofolate synthase / folylpolyglutamate synthase: Strvi_7903.
12. Dihydrofolate <=> Tetrahydrofolate. Reaction R00936 or R00939. No gene is listed for this step.

[Molybdenum cofactor biosynthesis, GTP => molybdenum cofactor (module M00880, partly present)]
1. GTP => (8S)-3',8-Cyclo-7,8-dihydroguanosine 5'-triphosphate. GTP + S-Adenosyl-L-methionine + Reduced acceptor <=> (8S)-3',8-Cyclo-7,8-dihydroguanosine 5'-triphosphate + 5'-Deoxyadenosine + L-Methionine + Acceptor (R09394, EC 4.1.99.22). Catalysed by GTP 3',8-cyclase: Strvi_6909.
2. (8S)-3',8-Cyclo-7,8-dihydroguanosine 5'-triphosphate => Precursor Z. (8S)-3',8-Cyclo-7,8-dihydroguanosine 5'-triphosphate + H2O <=> Precursor Z + Diphosphate (R11372, EC 4.6.1.17). Catalysed by cyclic pyranopterin monophosphate synthase: Strvi_1103.
3. Precursor Z => Molybdopterin. Precursor Z + 2 Thiocarboxy-[sulfur-carrier protein] <=> Molybdopterin + 2 Sulfur-carrier protein (R09395, EC 2.8.1.12). Catalysed by molybdopterin synthase catalytic subunit: Strvi_1519.
4. Molybdopterin => Adenylated molybdopterin. Reaction R09726. No gene is listed for this step.
5. Adenylated molybdopterin => Molybdoenzyme molybdenum cofactor. Adenylated molybdopterin + Molybdate <=> Molybdoenzyme molybdenum cofactor + AMP + H2O (R09735, EC 2.10.1.1). Catalysed by molybdopterin molybdotransferase: Strvi_0302, Strvi_1102.

[Further reactions]
* GTP => 2,5-Diamino-6-(5-phospho-D-ribosylamino)pyrimidin-4(3H)-one. GTP + 4 H2O <=> Formate + 2,5-Diamino-6-(5-phospho-D-ribosylamino)pyrimidin-4(3H)-one + 2 Orthophosphate (R00425, EC 3.5.4.25). Catalysed by 3,4-dihydroxy 2-butanone 4-phosphate synthase / GTP cyclohydrolase II: Strvi_3103, Strvi_6712.
* 7,8-Dihydroneopterin => 7,8-Dihydroxanthopterin. 7,8-Dihydroneopterin + Oxygen <=> 7,8-Dihydroxanthopterin + Formate + Glycolaldehyde (R11037, EC 1.13.11.81). Catalysed by 7,8-dihydroneopterin aldolase/epimerase/oxygenase: Strvi_8898.
* 7,8-Dihydroneopterin <=> 7,8-Dihydromonapterin (R11073, EC 5.1.99.8). Catalysed by 7,8-dihydroneopterin aldolase/epimerase/oxygenase: Strvi_8898.
* Tetrahydrofolate <=> THF-L-glutamate. ATP + Tetrahydrofolate + L-Glutamate <=> ADP + Orthophosphate + THF-L-glutamate (R00942, EC 6.3.2.17). Catalysed by dihydrofolate synthase / folylpolyglutamate synthase: Strvi_7903.
* 6-Pyruvoyltetrahydropterin => 6-Lactoyl-5,6,7,8-tetrahydropterin. 6-Lactoyl-5,6,7,8-tetrahydropterin + NADP+ <=> 6-Pyruvoyltetrahydropterin + NADPH + H+ (R04285, EC 1.1.1.184). Catalysed by carbonyl reductase 1: Strvi_3397.
* 4a-Hydroxytetrahydrobiopterin => Dihydrobiopterin. 4a-Hydroxytetrahydrobiopterin <=> Dihydrobiopterin + H2O (R04734, EC 4.2.1.96). Catalysed by 4a-hydroxytetrahydrobiopterin dehydratase: Strvi_2584.
* Sepiapterin => 7,8-Dihydrobiopterin. 7,8-Dihydrobiopterin + NADP+ <=> Sepiapterin + NADPH + H+ (R02975, EC 1.1.1.184). Catalysed by carbonyl reductase 1: Strvi_3397.
* Chorismate => 4-Amino-4-deoxychorismate. Chorismate + L-Glutamine <=> 4-Amino-4-deoxychorismate + L-Glutamate (R01716, EC 2.6.1.85). Catalysed by para-aminobenzoate synthetase component II: Strvi_0271; para-aminobenzoate synthetase component I: Strvi_2998; para-aminobenzoate synthetase: Strvi_3915.
* THF-polyglutamate <=> THF-polyglutamate. ATP + THF-polyglutamate(n) + L-Glutamate <=> ADP + Orthophosphate + THF-polyglutamate(n+1) (R04241, EC 6.3.2.17). Catalysed by dihydrofolate synthase / folylpolyglutamate synthase: Strvi_7903.
